Protoheme biosynthesis in Parastagonospora nodorum SN15

Class: Porphyrin-containing compound metabolism. Proteins placed by automatic annotation (unreviewed entries).

Sub-pathway: protoheme from protoporphyrin-IX
Step 1 of 1: protoporphyrin ferrochelatase (EC 4.98.1.1). Genes: JI435_130130 (A0A7U2FFG5)
  heme b + 2 H(+) = protoporphyrin IX + Fe(2+) [RHEA:22584]
